Chorismate biosynthesis in Streptomyces phyllanthi

Class: Metabolic intermediate biosynthesis. Proteins placed by automatic annotation (unreviewed entries).

Sub-pathway: chorismate from D-erythrose 4-phosphate and phosphoenolpyruvate
Step 1 of 7: 3-deoxy-7-phosphoheptulonate synthase (EC 2.5.1.54). Genes: FNH04_28915 (A0A5N8W8F6)
  D-erythrose 4-phosphate + phosphoenolpyruvate + H2O = 7-phospho-2-dehydro-3-deoxy-D-arabino-heptonate + phosphate [RHEA:14717]
Step 2 of 7: 3-dehydroquinate synthase (EC 4.2.3.4); shikimate kinase (EC 2.7.1.71). Genes: aroK (FNH04_27710, A0A5N8WBQ7)
  7-phospho-2-dehydro-3-deoxy-D-arabino-heptonate = 3-dehydroquinate + phosphate [RHEA:21968]
  shikimate + ATP = 3-phosphoshikimate + ADP + H(+) [RHEA:13121]
Step 3 of 7: 3-dehydroquinate dehydratase (EC 4.2.1.10). Genes: aroQ (FNH04_46180, A0A5N8WLC5)
  3-dehydroquinate = 3-dehydroshikimate + H2O [RHEA:21096]
Step 6 of 7: 3-phosphoshikimate 1-carboxyvinyltransferase (EC 2.5.1.19). Genes: aroA (FNH04_21685, A0A5N8W4K7)
  3-phosphoshikimate + phosphoenolpyruvate = 5-O-(1-carboxyvinyl)-3-phosphoshikimate + phosphate [RHEA:21256]
Step 7 of 7: chorismate synthase (EC 4.2.3.5). Genes: aroC (FNH04_27715, A0A5N8W9R5)
  5-O-(1-carboxyvinyl)-3-phosphoshikimate = chorismate + phosphate [RHEA:21020]
